Adenosylcobalamin biosynthesis in Planococcus salinus

Class: Cofactor biosynthesis. Proteins placed by automatic annotation (unreviewed entries).

Sub-pathway: adenosylcobalamin from cob(II)yrinate a,c-diamide
Step 2 of 7: corrinoid adenosyltransferase (EC 2.5.1.17). Genes: EEX84_05260 (A0A3M8P8Q4)
  2 cob(II)yrinate a,c diamide + reduced [electron-transfer flavoprotein] + 2 ATP = 2 adenosylcob(III)yrinate a,c-diamide + 2 triphosphate + oxidized [electron-transfer flavoprotein] + 3 H(+) [RHEA:11528]
  2 cob(II)alamin + reduced [electron-transfer flavoprotein] + 2 ATP = 2 adenosylcob(III)alamin + 2 triphosphate + oxidized [electron-transfer flavoprotein] + 3 H(+) [RHEA:28671]
Step 2 of 7: corrinoid adenosyltransferase (EC 2.5.1.17). Genes: EEX84_15940 (A0A3M8P387)
  2 cob(II)alamin + reduced [electron-transfer flavoprotein] + 2 ATP = 2 adenosylcob(III)alamin + 2 triphosphate + oxidized [electron-transfer flavoprotein] + 3 H(+) [RHEA:28671]
  2 cob(II)yrinate a,c diamide + reduced [electron-transfer flavoprotein] + 2 ATP = 2 adenosylcob(III)yrinate a,c-diamide + 2 triphosphate + oxidized [electron-transfer flavoprotein] + 3 H(+) [RHEA:11528]
Step 5 of 7: adenosylcobinamide-phosphate guanylyltransferase (EC 2.7.7.62); adenosylcobinamide kinase (EC 2.7.1.156). Genes: EEX84_05285 (A0A3M8P8W1)
  adenosylcob(III)inamide phosphate + GTP + H(+) = adenosylcob(III)inamide-GDP + diphosphate [RHEA:22712]
  adenosylcob(III)inamide + ATP = adenosylcob(III)inamide phosphate + ADP + H(+) [RHEA:15769]
  adenosylcob(III)inamide + GTP = adenosylcob(III)inamide phosphate + GDP + H(+) [RHEA:15765]
Step 7 of 7: adenosylcobinamide-GDP ribazoletransferase (EC 2.7.8.26). Genes: cobS (EEX84_05275, A0A3M8P9Y1)
  alpha-ribazole + adenosylcob(III)inamide-GDP = adenosylcob(III)alamin + GMP + H(+) [RHEA:16049]
  alpha-ribazole 5'-phosphate + adenosylcob(III)inamide-GDP = adenosylcob(III)alamin 5'-phosphate + GMP + H(+) [RHEA:23560]

Not placed at a step:
Member: threonine-phosphate decarboxylase (EC 4.1.1.81). Genes: EEX84_05290 (A0A3M8P8R9)
  O-phospho-L-threonine + H(+) = (R)-1-aminopropan-2-yl phosphate + CO2 [RHEA:11492]
Other members. Genes: EEX84_05265 (A0A3M8P8S2), cobQ (EEX84_05280, A0A3M8P9E5), cobD (EEX84_05295, A0A3M8PA34)
